Phospholipid metabolism in Acetivibrio thermocellus ATCC 27405

Class: Lipid metabolism. Proteins placed by automatic annotation (unreviewed entries).

Member: acyl phosphate:glycerol-3-phosphate acyltransferase (EC 2.3.1.275). Genes: plsY (Cthe_1023, A3DE76)
  an acyl phosphate + sn-glycerol 3-phosphate = a 1-acyl-sn-glycero-3-phosphate + phosphate [RHEA:34075]
